# Biosynthesis of various siderophores - Flavobacterium johnsoniae UW101
KEGG pathway fjo00975
Organism: Flavobacterium johnsoniae UW101 (Prokaryotes > Bacteria > Bacteroidota > Flavobacterium)
Genes are placed on KEGG's reference pathway by orthology. The organism may not use every step.
Class: Metabolism > Biosynthesis of other secondary metabolites

## Reactions
* Links L-2,4-Diaminobutanoate and 1,3-Diaminopropane. L-2,4-Diaminobutanoate <=> 1,3-Diaminopropane + CO2 (R07650, EC 4.1.1.86). Catalysed by L-2,4-diaminobutyrate decarboxylase: Fjoh_3171.
* Cadaverine + FADH2 + Oxygen <=> N-Hydroxycadaverine + FAD + H2O (R13598, EC 1.14.13.-). Catalysed by putrescine/cadaverine/1,3-diaminopropane N-hydroxylase: Fjoh_3173.
